One subsystem of Path2Models BMID000000142009, a genome-scale metabolic model of Aeropyrum pernix (strain ATCC 700893 / DSM 11879 / JCM 9820 / NBRC 100138 / K1): 15 reactions and 7 genes.
The model assigns no subsystems; reactions are grouped by the KEGG pathway of their KEGG reaction, so a group may be only a fragment of its pathway. Arrows are two-way because the pipeline did not curate directions.

1. L-threonine ammonia-lyase (2-oxobutanoate-forming), EC 4.3.1.19
   NH4(+) + 2-oxobutanoate <=> L-threonine zwitterion  (intracellular)
   Genes: APE_1498_1 or MetaCyc_GJD6_1018_MONOMER
   KEGG R00996

2. 2,3-Dihydroxy-3-methylbutanoate hydro-lyase, EC 4.2.1.9
   2,3-dihydroxy-3-methylbutanoate <=> H2O + 3-methyl-2-oxobutanoate  (intracellular)
   Genes: APE_0013_1 or MetaCyc_GJD6_10_MONOMER
   KEGG R01209, R04441

3. acetyl-CoA:3-methyl-2-oxobutanoate C-acetyltransferase (thioester-hydrolysing, carboxymethyl-forming), EC 2.3.3.13, 4.1.3.12
   H2O + acetyl-CoA(4-) + 3-methyl-2-oxobutanoate <=> H(+) + CoA + (2S)-2-isopropylmalate(2-)  (intracellular)
   KEGG R01213

4. 2-Isopropylmalate hydro-lyase, EC 4.2.1.33
   (2S)-2-isopropylmalate(2-) <=> 2-isopropylmaleate(2-) + H2O  (intracellular)
   KEGG R03968

5. 3-Isopropylmalate hydro-lyase, EC 4.2.1.33
   (2R,3S)-3-isopropylmalate(2-) <=> 2-isopropylmaleate(2-) + H2O  (intracellular)
   KEGG R04001

6. L-Valine:2-oxoglutarate aminotransferase, EC 2.6.1.42, 2.6.1.6
   3-methyl-2-oxobutanoate + L-glutamate <=> L-valine zwitterion + 2-oxoglutarate  (intracellular)
   KEGG R01214

7. L-Isoleucine:2-oxoglutarate aminotransferase, EC 2.6.1.42, 2.6.1.67
   2-oxoglutarate + L-isoleucine zwitterion <=> (S)-3-methyl-2-oxovalerate + L-glutamate  (intracellular)
   KEGG R02199

8. (R)-2,3-Dihydroxy-3-methylpentanoate hydro-lyase, EC 4.2.1.9
   H2O + (S)-3-methyl-2-oxovalerate <=> (2R,3R)-2,3-dihydroxy-3-methylpentanoate  (intracellular)
   Genes: APE_0013_1 or MetaCyc_GJD6_10_MONOMER
   KEGG R05070

9. L-Leucine:2-oxoglutarate aminotransferase, EC 2.6.1.42, 2.6.1.6, 2.6.1.67
   4-methyl-2-oxopentanoate + L-glutamate <=> L-leucine zwitterion + 2-oxoglutarate  (intracellular)
   KEGG R01090

10. pyruvate:2-oxobutanoate acetaldehydetransferase (decarboxylating), EC 2.2.1.6, 4.1.3.18
   H(+) + 2-oxobutanoate + pyruvate <=> (S)-2-hydroxy-2-ethyl-3-oxobutanoate + CO(2)  (intracellular)
   Genes: APE_RS08395 or MetaCyc_GJD6_1684_MONOMER
   KEGG R08648

11. pyruvate:pyruvate acetaldehydetransferase (decarboxylating), EC 2.2.1.6, 4.1.3.18
   H(+) + 2 pyruvate <=> CO(2) + 2-acetyllactate  (intracellular)
   Genes: APE_RS08395 or MetaCyc_GJD6_1684_MONOMER
   KEGG R00006, R00226

12. R01652, EC 1.1.1.85
   H(+) + (2S)-2-isopropyl-3-oxosuccinate(2-) <=> CO(2) + 4-methyl-2-oxopentanoate  (intracellular)
   KEGG R01652

13. 3-Isopropylmalate:NAD+ oxidoreductase, EC 1.1.1.85
   H(+) + NADH(2-) + (2S)-2-isopropyl-3-oxosuccinate(2-) <=> NAD(+) + (2R,3S)-3-isopropylmalate(2-)  (intracellular)
   Genes: MetaCyc_GJD6_505_MONOMER
   KEGG R04426

14. (R)-2-Methylmalate hydro-lyase, EC 4.2.1.35
   H2O + citraconate(2-) <=> D-citramalate(2-)  (intracellular)
   KEGG R03896

15. R07399, EC 2.3.1.182
   H2O + acetyl-CoA(4-) + pyruvate <=> H(+) + CoA + D-citramalate(2-)  (intracellular)
   KEGG R07399

Subsystem: Valine, leucine and isoleucine biosynthesis